Organism: Cucumis sativus L.
Source: MapMan bin assignment (PLAZA 5.0)

Genes assigned to this bin (1):
- CsaV3_1G001880

MapMan bin: Protein homeostasis > ubiquitin-proteasome system > ubiquitin-fold protein conjugation > ubiquitin conjugation (ubiquitylation) > ubiquitin-ligase E3 activities > RING-domain E3 ligase activities > RING-C2-class E3 ligase
Identifier: 19.2.2.1.4.3.1
Parent bin: Protein homeostasis > ubiquitin-proteasome system > ubiquitin-fold protein conjugation > ubiquitin conjugation (ubiquitylation) > ubiquitin-ligase E3 activities > RING-domain E3 ligase activities
